Lyases: carbon-nitrogen lyases (EC 4.3) in the metabolic network bigg_iJO1366 of Escherichia coli (strain K12)

- D-serine deaminase (SERD_D): D-serine => pyruvate + NH4(+) [cytoplasm]. Genes: dsdA. EC 4.3.1.18
- L-threonine deaminase (THRD_L): L-threonine => 2-oxobutanoate + NH4(+) [cytoplasm]. Genes: ilvA or tdcB. EC 4.3.1.19, 4.3.1.17
- Dihydrodipicolinate synthase (DHDPS): pyruvate + L-aspartate 4-semialdehyde => H(+) + (S)-2,3-dihydrodipicolinate + 2 H2O [cytoplasm]. Genes: dapA. EC 4.3.3.7
- Argininosuccinate lyase (ARGSL): H(+) + fumarate + L-arginine <=> Argininosuccinic acid [cytoplasm]. Genes: argH. EC 4.3.2.1
- L-serine deaminase (SERD_L): L-serine => pyruvate + NH4(+) [cytoplasm]. Genes: sdaA or sdaB or tnaA or tdcG. EC 4.3.1.17, 4.1.99.1
- 2,3-diaminopropionate amonnia lyase (DAPAL): 3-aminoalanine + H(+) + H2O => pyruvate + 2 NH4(+) [cytoplasm]. Genes: ygeX. EC 4.3.1.15
- 7-deaza-7-carboxyguanine synthase (CDGS): H(+) + 6-carboxy-5,6,7,8-tetrahydropterin => NH4(+) + 7-carboxy-7-carbaguanine [cytoplasm]. EC 4.3.99.3
- Imidazole-glycerol-3-phosphate synthase (IG3PS): 5-[(5-phospho-1-deoxy-D-ribulos-1-ylimino)methylamino]-1-(5-phospho-beta-D-ribosyl)imidazole-4-carboxamide + L-glutamine => 5-amino-1-(5-phospho-beta-D-ribosyl)imidazole-4-carboxamide + D-erythro-1-(imidazol-4-yl)glycerol 3-phosphate + H(+) + L-glutamate [cytoplasm]. Genes: hisH and hisF. EC 4.3.2.10
- Adenylosuccinate lyase (ADSL2r): 5-amino-1-(5-phospho-beta-D-ribosyl)imidazole-4-carboxamide + fumarate <=> (2S)-2-[5-amino-1-(5-phospho-beta-D-ribosyl)imidazole-4-carboxamido]succinate [cytoplasm]. Genes: purB. EC 4.3.2.2
- Adenylsuccinate lyase (ADSL1r): N6-(1,2-Dicarboxyethyl)-AMP <=> AMP + 4 H(+) + fumarate [cytoplasm]. Genes: purB. EC 4.3.2.2
- L-aspartase (ASPT): L-aspartate => NH4(+) + fumarate [cytoplasm]. Genes: aspA. EC 4.3.1.1
- Ethanolamine ammonia-lyase (ETHAAL): ethanolamine => NH4(+) + acetaldehyde [cytoplasm]. Genes: eutB and eutC. EC 4.3.1.7
